Organism: Larimichthys crocea. Proteins placed by automatic annotation (unreviewed entries).

Member: tRNA (guanine(46)-N(7))-methyltransferase (EC 2.1.1.33). Genes: METTL1 (D5F01_LYC03220, A0A6G0J5F8)
  guanosine(46) in tRNA + S-adenosyl-L-methionine = N(7)-methylguanosine(46) in tRNA + S-adenosyl-L-homocysteine [RHEA:42708]
Other members. Genes: D5F01_LYC01408 (A0A6G0J5H4)

Pathway: N(7)-methylguanine-tRNA biosynthesis (trna modification) in Larimichthys crocea.
